Myo-inositol degradation into D-glucuronate in Piliocolobus tephrosceles

Class: Polyol metabolism. Proteins placed by automatic annotation (unreviewed entries).

Sub-pathway: D-glucuronate from myo-inositol
Step 1 of 1: inositol oxygenase (EC 1.13.99.1). Genes: MIOX (A0A8C9GSL8)
  myo-inositol + O2 = D-glucuronate + H2O + H(+) [RHEA:23696]
